Pathway: Phosphotransferase system (PTS) - Secundilactobacillus malefermentans
KEGG pathway lmae02060
Organism: Secundilactobacillus malefermentans (Prokaryotes > Bacteria > Bacilli > Secundilactobacillus)
Genes are placed on KEGG's reference pathway by orthology. The organism may not use every step.
Only part of this genome's gene assignments is listed here.
Class: Environmental Information Processing > Membrane transport

[Interactions and regulation (reference wiring, genes placed by orthology)]
* ptsP activates FGL90_01325 [ptsH]/FGL90_02765 [ptsH] by phosphorylation.
* FGL90_01325 [ptsH]/FGL90_02765 [ptsH] activates the complex of manZ + FGL90_07220 [manY] + FGL90_03950 [manXa]/FGL90_07210 [manXa]/FGL90_07215 [manX] by phosphorylation.
* The complex of manZ + FGL90_07220 [manY] + FGL90_03950 [manXa]/FGL90_07210 [manXa]/FGL90_07215 [manX] is linked to D-Mannose 6-phosphate (relation type not given).
* D-Mannose is linked to the complex of manZ + FGL90_07220 [manY] + FGL90_03950 [manXa]/FGL90_07210 [manXa]/FGL90_07215 [manX] (relation type not given).

[Genes]
* FGL90_01325: phosphocarrier protein HPr [K02784]
* FGL90_02765: hypothetical protein [K02784]
* FGL90_03950: PTS mannose transporter subunit IIB [K02793; EC 2.7.1.191]
* FGL90_07210: PTS sugar transporter subunit IIA [K02793; EC 2.7.1.191]
* FGL90_07215: PTS sugar transporter subunit IIB [K02794; EC 2.7.1.191]
* FGL90_07220: PTS mannose\/fructose\/sorbose transporter subunit IIC [K02795]
* manZ (FGL90_07225): PTS mannose transporter subunit IID [K02796]
* ptsP (FGL90_01320): phosphoenolpyruvate--protein phosphotransferase [K08483; EC 2.7.3.9]
